Mycobactin biosynthesis in Actinoplanes derwentensis

Class: Siderophore biosynthesis. Proteins placed by automatic annotation (unreviewed entries).

Other members. Genes: SAMN04489716_8316 (A0A1H2D6C4), SAMN04489716_8318 (A0A1H2D6V7)
